One subsystem of Hypericibacter-adhaerens (paromita98/RECONSTRUCTION-OF-GENOME-SCALE-METABOLIC-MODEL), a genome-scale metabolic model of Hypericibacter adhaerens: 43 reactions and 6 genes.

1. Succinyl-CoA:acetyl-CoA C-acyltransferase, EC 2.3.1.9, 2.3.1.16
   CoA + 3-Oxoadipyl-CoA => Acetyl-CoA + Succinyl-CoA  (cytosol)
   Genes: NZ_CP042582_1_4502391_4503671 or NZ_CP042582_1_4973085_4971922
   KEGG R00829; MetaNetX MNXR94967

2. (S)-3-Hydroxybutanoyl-CoA:NAD+ oxidoreductase, EC 1.1.1.35
   NAD + (S)-3-Hydroxybutyryl-CoA <=> H+ + NADH + Acetoacetyl-CoA  (cytosol)
   Genes: NZ_CP042582_1_2038860_2039690 or NZ_CP042582_1_4930486_4931340
   KEGG R01975; MetaNetX MNXR100541

3. Phenylacetate:CoA ligase, EC 6.2.1.30, 6.2.1.21
   ATP + CoA + PACT => PPi + 2 H+ + AMP + Phenylacetyl-CoA  (cytosol)
   KEGG R02539; MetaNetX MNXR102315

4. 3-Hydroxypropionyl-CoA hydro-lyase, EC 4.2.1.17
   3-Hydroxypropanoyl-CoA <=> H2O + Acrylyl-CoA  (cytosol)
   Genes: NZ_CP042582_1_5863069_5863842
   KEGG R03045; MetaNetX MNXR100691

5. 3-Hydroxyisopentyl-CoA hydro-lyase, EC 4.2.1.17
   3-Hydroxyisovaleryl-CoA <=> H2O + H+ + Dimethylacryloyl-CoA  (cytosol)
   Genes: NZ_CP042582_1_5863069_5863842
   KEGG R04137; MetaNetX MNXR97882

6. (S)-3-Hydroxydodecanoyl-CoA hydro-lyase, EC 4.2.1.17
   (S)-3-Hydroxydodecanoyl-CoA <=> H2O + (2E)-Dodecenoyl-CoA  (cytosol)
   Genes: NZ_CP042582_1_5863069_5863842
   KEGG R04170; MetaNetX MNXR97890

7. (2S,3S)-3-Hydroxy-2-methylbutanoyl-CoA hydro-liase, EC 4.2.1.17
   2-methyl-3-hydroxy-butyryl-CoA <=> H2O + Tiglyl-CoA  (cytosol)
   Genes: NZ_CP042582_1_5863069_5863842
   KEGG R04204; MetaNetX MNXR97894

8. Enoyl-CoA-hydratase-1, EC 4.2.1.17
   H2O + H+ + Tiglyl-CoA <=> 3-Hydroxy-2-methyl-butyryl-CoA  (cytosol)
   Genes: NZ_CP042582_1_5863069_5863842

9. (S)-3-Hydroxyisobutyryl-CoA hydro-lyase, EC 4.2.1.17
   H2O + Methacrylyl-CoA <=> (S)-3-Hydroxyisobutyryl-CoA  (cytosol)
   Genes: NZ_CP042582_1_5863069_5863842
   MetaNetX MNXR97885

10. (S)-3-Hydroxyhexadecanoyl-CoA:NAD+ oxidoreductase, EC 1.1.1.35
   NAD + (S)-3-Hydroxyhexadecanoyl-CoA <=> H+ + NADH + 3-Oxopalmitoyl-CoA  (cytosol)
   Genes: NZ_CP042582_1_2038860_2039690 or NZ_CP042582_1_4930486_4931340
   KEGG R04737; MetaNetX MNXR100548

11. (S)-3-Hydroxyhexadecanoyl-CoA hydro-lyase, EC 4.2.1.17
   (S)-3-Hydroxyhexadecanoyl-CoA <=> H2O + (2E)-Hexadecenoyl-CoA  (cytosol)
   Genes: NZ_CP042582_1_5863069_5863842
   KEGG R04738; MetaNetX MNXR97892

12. (S)-3-Hydroxydodecanoyl-CoA:NAD+ oxidoreductase, EC 1.1.1.35
   NAD + (S)-3-Hydroxydodecanoyl-CoA <=> H+ + NADH + 3-Oxododecanoyl-CoA  (cytosol)
   Genes: NZ_CP042582_1_2038860_2039690 or NZ_CP042582_1_4930486_4931340
   KEGG R04741; MetaNetX MNXR100546

13. (S)-Hydroxydecanoyl-CoA:NAD+ oxidoreductase, EC 1.1.1.35
   NAD + (S)-Hydroxydecanoyl-CoA <=> H+ + NADH + 3-Oxodecanoyl-CoA  (cytosol)
   Genes: NZ_CP042582_1_2038860_2039690 or NZ_CP042582_1_4930486_4931340
   KEGG R04743; MetaNetX MNXR100545

14. (S)-Hydroxydecanoyl-CoA hydro-lyase, EC 4.2.1.17
   (S)-Hydroxydecanoyl-CoA <=> H2O + (2E)-Decenoyl-CoA  (cytosol)
   Genes: NZ_CP042582_1_5863069_5863842
   KEGG R04744; MetaNetX MNXR97889

15. (S)-Hydroxyoctanoyl-CoA:NAD+ oxidoreductase, EC 1.1.1.35
   NAD + (S)-Hydroxyoctanoyl-CoA <=> H+ + NADH + 3-Oxooctanoyl-CoA  (cytosol)
   Genes: NZ_CP042582_1_2038860_2039690 or NZ_CP042582_1_4930486_4931340
   KEGG R04745; MetaNetX MNXR100544

16. (S)-Hydroxyoctanoyl-CoA hydro-lyase, EC 4.2.1.17
   (S)-Hydroxyoctanoyl-CoA <=> H2O + (2E)-Octenoyl-CoA  (cytosol)
   Genes: NZ_CP042582_1_5863069_5863842
   KEGG R04746; MetaNetX MNXR97888

17. (S)-Hydroxyhexanoyl-CoA:NAD+ oxidoreductase, EC 1.1.1.35
   NAD + (S)-Hydroxyhexanoyl-CoA <=> H+ + NADH + 3-Oxohexanoyl-CoA  (cytosol)
   Genes: NZ_CP042582_1_2038860_2039690 or NZ_CP042582_1_4930486_4931340
   KEGG R04748; MetaNetX MNXR100543

18. (S)-Hydroxyhexanoyl-CoA hydro-lyase, EC 4.2.1.17
   (S)-Hydroxyhexanoyl-CoA <=> H2O + (2E)-Hexenoyl-CoA  (cytosol)
   Genes: NZ_CP042582_1_5863069_5863842
   KEGG R04749; MetaNetX MNXR97886

19. 3alpha,7alpha,24-trihydroxy-5beta-cholestanoyl-CoA:NAD+ oxidoreductase, EC 1.1.1.35
   NAD + 3alpha,7alpha,24-Trihydroxy-5beta-cholestanoyl-CoA <=> H+ + NADH + 3alpha,7alpha-Dihydroxy-5beta-24-oxocholestanoyl-CoA  (cytosol)
   Genes: NZ_CP042582_1_2038860_2039690 or NZ_CP042582_1_4930486_4931340
   KEGG R04810; MetaNetX MNXR109134

20. 3alpha,7alpha,12alpha,24-tetrahydroxy-5beta-cholestanoyl-CoA:NAD+ oxidoreductase, EC 1.1.1.35
   NAD + 3alpha,7alpha,12alpha,24-Tetrahydroxy-5beta-cholestanoyl-CoA <=> H+ + NADH + 3alpha,7alpha,12alpha-Trihydroxy-5beta-24-oxocholestanoyl-CoA  (cytosol)
   Genes: NZ_CP042582_1_2038860_2039690 or NZ_CP042582_1_4930486_4931340
   KEGG R04812; MetaNetX MNXR109136

21. 3alpha,7alpha,12alpha,24-tetrahydroxy-5beta-cholestanoyl-CoA:NAD+ oxidoreductase, EC 1.1.1.35
   NAD + (24R,25R)-3alpha,7alpha,12alpha,24-Tetrahydroxy-5beta-cholestan-26- oyl-CoA <=> H+ + NADH + 3alpha,7alpha,12alpha-Trihydroxy-5beta-24-oxocholestanoyl-CoA  (cytosol)
   Genes: NZ_CP042582_1_2038860_2039690 or NZ_CP042582_1_4930486_4931340

22. (3S)-3-Hydroxyacyl-CoA:NAD+ oxidoreductase, EC 1.1.1.35
   NAD + (Hydroxymethylphenyl)succinyl-CoA <=> H+ + NADH + Benzoylsuccinyl-CoA  (cytosol)
   Genes: NZ_CP042582_1_2038860_2039690 or NZ_CP042582_1_4930486_4931340
   KEGG R05575; MetaNetX MNXR109693

23. cis-2-Methyl-5-isopropylhexa-2,5-dienoyl-CoA hydro-lyase, EC 4.2.1.17
   H2O + cis-2-Methyl-5-isopropylhexa-2,5-dienoyl-CoA <=> 3-Hydroxy-2,6-dimethyl-5-methylene-heptanoyl-CoA  (cytosol)
   Genes: NZ_CP042582_1_5863069_5863842
   KEGG R06411; MetaNetX MNXR110228

24. trans-2-Methyl-5-isopropylhexa-2,5-dienoyl-CoA hydro-lyase, EC 4.2.1.17
   H2O + trans-2-Methyl-5-isopropylhexa-2,5-dienoyl-CoA <=> 3-Hydroxy-2,6-dimethyl-5-methylene-heptanoyl-CoA  (cytosol)
   Genes: NZ_CP042582_1_5863069_5863842
   KEGG R06412; MetaNetX MNXR110229

25. (S)-3-hydroxyacyl-CoA:NAD+ oxidoreductase, EC 1.1.1.35
   H+ + NADH + 3-Oxoadipyl-CoA => NAD + (3S)-3-Hydroxyadipyl-CoA  (cytosol)
   Genes: NZ_CP042582_1_2038860_2039690 or NZ_CP042582_1_4930486_4931340
   KEGG R06941; MetaNetX MNXR100555

26. (3S)-3-hydroxyacyl-CoA hydro-lyase, EC 4.2.1.17
   H2O + 5-Carboxy-2-pentenoyl-CoA <=> H+ + (3S)-3-Hydroxyadipyl-CoA  (cytosol)
   Genes: NZ_CP042582_1_5863069_5863842
   MetaNetX MNXR110666

27. (3S)-3-Hydroxyacyl-CoA:NAD+ oxidoreductase, EC 1.1.1.35
   NAD + (S)-3-Hydroxyacyl-CoA <=> H+ + NADH + 3-Oxoacyl-CoA  (cytosol)
   Genes: NZ_CP042582_1_2038860_2039690 or NZ_CP042582_1_4930486_4931340
   KEGG R01778; MetaNetX MNXR100551

28. (3S)-3-Hydroxyacyl-CoA hydro-lyase, EC 4.2.1.17
   (S)-3-Hydroxyacyl-CoA <=> H2O + trans-2-Enoyl-CoA  (cytosol)
   Genes: NZ_CP042582_1_5863069_5863842
   KEGG R02685; MetaNetX MNXR107667

29. (3R)-3-Hydroxyacyl-CoA hydro-lyase, EC 4.2.1.17
   (R)-3-Hydroxyacyl-CoA <=> H2O + cis-2,3-Dehydroacyl-CoA  (cytosol)
   Genes: NZ_CP042582_1_5863069_5863842
   KEGG R03224; MetaNetX MNXR108030

30. (S)-3-Hydroxytetradecanoyl-CoA:NAD+ oxidoreductase, EC 1.1.1.35
   H+ + NADH + 3-Oxotetradecanoyl-CoA => NAD + (S)-3-Hydroxytetradecanoyl-CoA  (cytosol)
   Genes: NZ_CP042582_1_2038860_2039690 or NZ_CP042582_1_4930486_4931340
   KEGG R04739; MetaNetX MNXR100547

31. (S)-3-Hydroxytetradecanoyl-CoA hydro-lyase, EC 4.2.1.17
   (S)-3-Hydroxytetradecanoyl-CoA <=> H2O + (2E)-Tetradecenoyl-CoA  (cytosol)
   Genes: NZ_CP042582_1_5863069_5863842
   KEGG R04740; MetaNetX MNXR97891

32. rxn07679, EC 4.2.1.17
   3-Hydroxy-OPC8-CoA <=> H2O + trans-2-Enoyl-OPC8-CoA  (cytosol)
   Genes: NZ_CP042582_1_5863069_5863842
   KEGG R07889; MetaNetX MNXR111472

33. rxn07680, EC 1.1.1.35
   NAD + 3-Hydroxy-OPC8-CoA <=> H+ + NADH + 3-Oxo-OPC8-CoA  (cytosol)
   Genes: NZ_CP042582_1_2038860_2039690 or NZ_CP042582_1_4930486_4931340
   KEGG R07890; MetaNetX MNXR111473

34. rxn07683, EC 4.2.1.17
   3-Hydroxy-OPC6-CoA <=> H2O + trans-2-Enoyl-OPC6-CoA  (cytosol)
   Genes: NZ_CP042582_1_5863069_5863842
   KEGG R07893; MetaNetX MNXR111476

35. rxn07684, EC 1.1.1.35
   NAD + 3-Hydroxy-OPC6-CoA <=> H+ + NADH + 3-Oxo-OPC6-CoA  (cytosol)
   Genes: NZ_CP042582_1_2038860_2039690 or NZ_CP042582_1_4930486_4931340
   KEGG R07894; MetaNetX MNXR111477

36. rxn07687, EC 4.2.1.17
   3-Hydroxy-OPC4-CoA <=> H2O + trans-2-Enoyl-OPC4-CoA  (cytosol)
   Genes: NZ_CP042582_1_5863069_5863842
   KEGG R07897; MetaNetX MNXR111480

37. rxn07688, EC 1.1.1.35
   NAD + 3-Hydroxy-OPC4-CoA <=> H+ + NADH + 3-Oxo-OPC4-CoA  (cytosol)
   Genes: NZ_CP042582_1_2038860_2039690 or NZ_CP042582_1_4930486_4931340
   KEGG R07898; MetaNetX MNXR111481

38. 3-hydroxy-5-methylhex-4-enoyl-CoA hydro-lyase, EC 4.2.1.17
   H2O + (2E)-5-Methylhexa-2,4-dienoyl-CoA <=> 3-Hydroxy-5-methylhex-4-enoyl-CoA  (cytosol)
   Genes: NZ_CP042582_1_5863069_5863842
   KEGG R08093; MetaNetX MNXR111672

39. 3-hydroxy-5-methylhex-4-enoyl-CoA:NAD+ oxidoreductase, EC 1.1.1.35
   NAD + 3-Hydroxy-5-methylhex-4-enoyl-CoA <=> H+ + NADH + 5-Methyl-3-oxo-4-hexenoyl-CoA  (cytosol)
   Genes: NZ_CP042582_1_2038860_2039690 or NZ_CP042582_1_4930486_4931340
   KEGG R08094; MetaNetX MNXR111673

40. 3-hydroxyacyl-CoA dehydratase (3-hydroxyoctadecanoyl-CoA), EC 4.2.1.17
   (S)-3-Hydroxyoctadecanoyl-CoA <=> H2O + (2E)-Octadecenoyl-CoA  (cytosol)
   Genes: NZ_CP042582_1_5863069_5863842

41. 3-hydroxyacyl-CoA dehydrogenase (3-oxooctadecanoyl-CoA), EC 1.1.1.35
   NAD + (S)-3-Hydroxyoctadecanoyl-CoA => H+ + NADH + 3-Oxostearoyl-CoA  (cytosol)
   Genes: NZ_CP042582_1_2038860_2039690 or NZ_CP042582_1_4930486_4931340

42. Enoyl-CoA hydratase, EC 4.2.1.17
   H2O + H+ + Methacrylyl-CoA <=> 3-Hydroxyisobutyryl-CoA  (cytosol)
   Genes: NZ_CP042582_1_5863069_5863842

43. 3-Hydroxy-2-methylpropanoate:NAD+ oxidoreductase, EC 1.1.1.35
   NAD + (2R)-3-hydroxy-2-methylpropanoate <=> H+ + NADH + (2S)-2-methyl-3-oxopropanoate  (cytosol)
   Genes: NZ_CP042582_1_2038860_2039690 or NZ_CP042582_1_3379405_3378527 or NZ_CP042582_1_4930486_4931340

Genes: NZ_CP042582_1_4502391_4503671, NZ_CP042582_1_4973085_4971922, NZ_CP042582_1_2038860_2039690, NZ_CP042582_1_4930486_4931340, NZ_CP042582_1_5863069_5863842, NZ_CP042582_1_3379405_3378527

Subsystem: phenylacetate degradation I (aerobic)